Transport, periplasmatic in Aeromonas hydrophila RB AH (part 2 of 2)
Subsystem of AGORA2 Aeromonas hydrophila RB AH, a genome-scale metabolic model of Aeromonas hydrophila RB AH, version 2.01. It holds 313 reactions.

- Glycyl-L-glutamate [extracellular space] ⇌ Glycyl-L-glutamate [periplasm]. Glycyl-L-glutamate diffusion extracellular to periplasm, no gene assigned.
- ATP [cytosol] + Glycyl-L-glutamate [periplasm] + H2O [cytosol] → ADP [cytosol] + Glycyl-L-glutamate [cytosol] + H+ [cytosol] + phosphate [cytosol]. Glycyl-L-glutamate transport via ABC system, periplasmatic, no gene assigned.
- Glycylleucine [extracellular space] ⇌ Glycylleucine [periplasm]. Glycylleucine diffusion extracellular to periplasm, no gene assigned.
- Glycylleucine [periplasm] + H+ [periplasm] → Glycylleucine [cytosol] + H+ [cytosol]. Transport of Glycylleucine by the Apical Pept1 Amino Acid Transporters, periplasmatic, no gene assigned.
- Glycyl-L-methionine [extracellular space] ⇌ Glycyl-L-methionine [periplasm]. Glycyl-L-methionine diffusion extracellular to periplasm, no gene assigned.
- ATP [cytosol] + Glycyl-L-methionine [periplasm] + H2O [cytosol] → ADP [cytosol] + Glycyl-L-methionine [cytosol] + H+ [cytosol] + phosphate [cytosol]. Glycyl-L-methionine transport via ABC system, periplasmatic, no gene assigned.
- Glycylphenylalanine [extracellular space] ⇌ Glycylphenylalanine [periplasm]. Glycylphenylalanine diffusion extracellular to periplasm, no gene assigned.
- ATP [cytosol] + Glycylphenylalanine [periplasm] + H2O [cytosol] → ADP [cytosol] + Glycylphenylalanine [cytosol] + H+ [cytosol] + phosphate [cytosol]. Glycyl-L-phenylalanine transport via ABC system, periplasmatic, no gene assigned.
- Glycylproline [extracellular space] ⇌ Glycylproline [periplasm]. Glycylproline diffusion extracellular to periplasm, no gene assigned.
- ATP [cytosol] + Glycylproline [periplasm] + H2O [cytosol] → ADP [cytosol] + Glycylproline [cytosol] + H+ [cytosol] + phosphate [cytosol]. Glycyl-L-proline transport via ABC system, periplasmatic, no gene assigned.
- Glycyl-L-tyrosine [extracellular space] ⇌ Glycyl-L-tyrosine [periplasm]. Glycyl-L-tyrosine diffusion extracellular to periplasm, no gene assigned.
- ATP [cytosol] + Glycyl-L-tyrosine [periplasm] + H2O [cytosol] → ADP [cytosol] + Glycyl-L-tyrosine [cytosol] + H+ [cytosol] + phosphate [cytosol]. Glycyl-L-tyrosine transport via ABC system, periplasmatic, no gene assigned.
- Guanine [extracellular space] ⇌ Guanine [periplasm]. Guanine diffusion extracellular to periplasm, no gene assigned.
- Guanine [periplasm] + H+ [periplasm] → Guanine [cytosol] + H+ [cytosol]. guanine transport in via proton symport, periplasmatic, no gene assigned.
- H2O [extracellular space] ⇌ H2O [periplasm]. Water diffusion extracellular to periplasm, no gene assigned.
- H2O [periplasm] ⇌ H2O [cytosol]. H2O Transport via Diffusion, periplasmatic, no gene assigned.
- Hexadecanoate (n-C16:0) [extracellular space] ⇌ Hexadecanoate (n-C16:0) [periplasm]. Hexadecanoate (n-C16:0) diffusion extracellular to periplasm, no gene assigned.
- H+ [periplasm] + Hexadecanoate (n-C16:0) [periplasm] → H+ [cytosol] + Hexadecanoate (n-C16:0) [cytosol]. Hexadecanoate transport via proton symport, periplasmatic, no gene assigned.
- ATP [cytosol] + H2O [cytosol] + Hg2+ [cytosol] → ADP [cytosol] + H+ [cytosol] + Hg2+ [periplasm] + phosphate [cytosol]. Mercury (Hg+2) ABC transporter, periplasmatic, no gene assigned.
- Hg2+ [extracellular space] ⇌ Hg2+ [periplasm]. Hg2+ diffusion extracellular to periplasm, no gene assigned.
- L-histidine [extracellular space] ⇌ L-histidine [periplasm]. L-histidine diffusion extracellular to periplasm, no gene assigned.
- ATP [cytosol] + H2O [cytosol] + L-histidine [periplasm] → ADP [cytosol] + H+ [cytosol] + L-histidine [cytosol] + phosphate [cytosol]. L-histidine transport via ABC system, periplasmatic (EC 3.6.3.21), no gene assigned.
- Hypoxanthine [extracellular space] ⇌ Hypoxanthine [periplasm]. Hypoxanthine diffusion extracellular to periplasm, no gene assigned.
- Hypoxanthine [periplasm] → Hypoxanthine [cytosol]. Hypoxanthine transport irreversible, periplasmatic, no gene assigned.
- H+ [extracellular space] ⇌ H+ [periplasm]. proton diffusion extracellular to periplasm, no gene assigned.
- L-isoleucine [extracellular space] ⇌ L-isoleucine [periplasm]. L-isoleucine diffusion extracellular to periplasm, no gene assigned.
- ATP [cytosol] + H2O [cytosol] + L-isoleucine [periplasm] → ADP [cytosol] + H+ [cytosol] + L-isoleucine [cytosol] + phosphate [cytosol]. L-isoleucine transport via ABC system, periplasmatic, no gene assigned.
- H+ [periplasm] + L-isoleucine [periplasm] ⇌ H+ [cytosol] + L-isoleucine [cytosol]. L-isoleucine reversible transport via proton symport, periplasmatic, no gene assigned.
- Indole [extracellular space] ⇌ Indole [periplasm]. Indole diffusion extracellular to periplasm, no gene assigned.
- H+ [periplasm] + Indole [periplasm] ⇌ H+ [cytosol] + Indole [cytosol]. Indole transport via proton symport, reversible, periplasmatic, no gene assigned.
- Inosine [extracellular space] ⇌ Inosine [periplasm]. Inosine diffusion extracellular to periplasm, no gene assigned.
- H+ [periplasm] + Inosine [periplasm] ⇌ H+ [cytosol] + Inosine [cytosol]. Inosine Transport in via Proton Symport, Reversible, periplasmatic, no gene assigned.
- D-lactate [extracellular space] ⇌ D-lactate [periplasm]. D-lactate diffusion extracellular to periplasm, no gene assigned.
- H+ [periplasm] + D-lactate [periplasm] ⇌ H+ [cytosol] + D-lactate [cytosol]. D-Lactate Transport via Proton Symport, periplasmatic, no gene assigned.
- L-lactate [extracellular space] ⇌ L-lactate [periplasm]. L-lactate diffusion extracellular to periplasm, no gene assigned.
- H+ [periplasm] + L-lactate [periplasm] ⇌ H+ [cytosol] + L-lactate [cytosol]. L-Lactate Reversible Transport via Proton Symport, periplasmatic, no gene assigned.
- L-leucine [extracellular space] ⇌ L-leucine [periplasm]. L-leucine diffusion extracellular to periplasm, no gene assigned.
- ATP [cytosol] + H2O [cytosol] + L-leucine [periplasm] → ADP [cytosol] + H+ [cytosol] + L-leucine [cytosol] + phosphate [cytosol]. L-leucine transport via ABC system, periplasmatic, no gene assigned.
- H+ [periplasm] + L-leucine [periplasm] ⇌ H+ [cytosol] + L-leucine [cytosol]. L-leucine reversible transport via proton symport, periplasmatic, no gene assigned.
- Maltohexaose [extracellular space] ⇌ Maltohexaose [periplasm]. Maltohexaose diffusion extracellular to periplasm, no gene assigned.
- ATP [cytosol] + H2O [cytosol] + Maltohexaose [periplasm] → ADP [cytosol] + H+ [cytosol] + Maltohexaose [cytosol] + phosphate [cytosol]. maltohexaose transport via ABC system, periplasmatic, no gene assigned.
- maltotriose [extracellular space] ⇌ maltotriose [periplasm]. maltotriose diffusion extracellular to periplasm, no gene assigned.
- ATP [cytosol] + H2O [cytosol] + maltotriose [periplasm] → ADP [cytosol] + H+ [cytosol] + maltotriose [cytosol] + phosphate [cytosol]. Maltotriose transport via ABC system, periplasmatic (EC 3.6.3), no gene assigned.
- Maltose [extracellular space] ⇌ Maltose [periplasm]. Maltose diffusion extracellular to periplasm, no gene assigned.
- ATP [cytosol] + H2O [cytosol] + Maltose [periplasm] → ADP [cytosol] + H+ [cytosol] + Maltose [cytosol] + phosphate [cytosol]. maltose transport via ABC system, periplasmatic (EC 3.6.3.19), no gene assigned.
- Maltose [periplasm] + Phosphoenolpyruvate [cytosol] → Maltose 6-phosphate [cytosol] + Pyruvate [cytosol]. maltose transport via PEP:Pyr PTS, periplasmatic, no gene assigned.
- L-malate [extracellular space] ⇌ L-malate [periplasm]. (S)-malate(2-) diffusion extracellular to periplasm, no gene assigned.
- 2 H+ [periplasm] + L-malate [periplasm] → 2 H+ [cytosol] + L-malate [cytosol]. Malate transport via proton symport (2 H), periplasmatic, no gene assigned.
- D-Mannose 6-phosphate [extracellular space] ⇌ D-Mannose 6-phosphate [periplasm]. D-Mannose 6-phosphate diffusion extracellular to periplasm, no gene assigned.
- D-Mannose 6-phosphate [periplasm] + 2 phosphate [cytosol] → D-Mannose 6-phosphate [cytosol] + 2 phosphate [periplasm]. Mannose-6-phosphate transport via phosphate antiport, periplasmatic, no gene assigned.
- mannotriose (beta-1,4) [extracellular space] ⇌ mannotriose (beta-1,4) [periplasm]. mannotriose (beta-1,4) diffusion extracellular to periplasm, no gene assigned.
- ATP [cytosol] + H2O [cytosol] + mannotriose (beta-1,4) [periplasm] → ADP [cytosol] + H+ [cytosol] + mannotriose (beta-1,4) [cytosol] + phosphate [cytosol]. mannotriose transport via ABC transporter, periplasmatic, no gene assigned.
- D-Mannose [extracellular space] ⇌ D-Mannose [periplasm]. D-Mannose diffusion extracellular to periplasm, no gene assigned.
- ATP [cytosol] + H2O [cytosol] + D-Mannose [periplasm] → ADP [cytosol] + H+ [cytosol] + D-Mannose [cytosol] + phosphate [cytosol]. mannose transport via ABC transporter, periplasmatic, no gene assigned.
- D-Mannose [periplasm] + Phosphoenolpyruvate [cytosol] → D-Mannose 6-phosphate [cytosol] + Pyruvate [cytosol]. D-mannose transport via PEP:Pyr PTS, periplasmatic, no gene assigned.
- L-methionyl-L-alanine [extracellular space] ⇌ L-methionyl-L-alanine [periplasm]. L-methionyl-L-alanine diffusion extracellular to periplasm, no gene assigned.
- ATP [cytosol] + H2O [cytosol] + L-methionyl-L-alanine [periplasm] → ADP [cytosol] + H+ [cytosol] + L-methionyl-L-alanine [cytosol] + phosphate [cytosol]. L-methionyl-L-alanine transport via ABC system, periplasmatic, no gene assigned.
- L-methionine-R-sulfoxide [extracellular space] ⇌ L-methionine-R-sulfoxide [periplasm]. L-methionine-R-sulfoxide diffusion extracellular to periplasm, no gene assigned.
- ATP [cytosol] + H2O [cytosol] + L-methionine-R-sulfoxide [periplasm] → ADP [cytosol] + H+ [cytosol] + L-methionine-R-sulfoxide [cytosol] + phosphate [cytosol]. L-methionine R-oxide transport via ABC system, periplasmatic, no gene assigned.
- L-Methionine Sulfoxide [extracellular space] ⇌ L-Methionine Sulfoxide [periplasm]. L-Methionine Sulfoxide diffusion extracellular to periplasm, no gene assigned.
- ATP [cytosol] + H2O [cytosol] + L-Methionine Sulfoxide [periplasm] → ADP [cytosol] + H+ [cytosol] + L-Methionine Sulfoxide [cytosol] + phosphate [cytosol]. L-methionine S-oxide transport via ABC system, periplasmatic, no gene assigned.
- D-Methionine [extracellular space] ⇌ D-Methionine [periplasm]. D-Methionine diffusion extracellular to periplasm, no gene assigned.
- ATP [cytosol] + H2O [cytosol] + D-Methionine [periplasm] → ADP [cytosol] + H+ [cytosol] + D-Methionine [cytosol] + phosphate [cytosol]. D-methionine transport via ABC system, periplasmatic, no gene assigned.
- L-methionine [extracellular space] ⇌ L-methionine [periplasm]. L-methionine diffusion extracellular to periplasm, no gene assigned.
- ATP [cytosol] + H2O [cytosol] + L-methionine [periplasm] → ADP [cytosol] + H+ [cytosol] + L-methionine [cytosol] + phosphate [cytosol]. L-methionine transport via ABC system, periplasmatic, no gene assigned.
- magnesium [extracellular space] ⇌ magnesium [periplasm]. magnesium diffusion extracellular to periplasm, no gene assigned.
- ATP [cytosol] + H2O [cytosol] + magnesium [periplasm] → ADP [cytosol] + H+ [cytosol] + magnesium [cytosol] + phosphate [cytosol]. magnesium transport via ABC system, periplasmatic, no gene assigned.
- magnesium [cytosol] ⇌ magnesium [periplasm]. magnesium transport in/out via permease (no H+), periplasmatic, no gene assigned.
- Mn2+ [extracellular space] ⇌ Mn2+ [periplasm]. Mn2+ diffusion extracellular to periplasm, no gene assigned.
- H+ [periplasm] + Mn2+ [periplasm] → H+ [cytosol] + Mn2+ [cytosol]. manganese transport in via proton symport, periplasmatic, no gene assigned.
- D-Mannitol [extracellular space] ⇌ D-Mannitol [periplasm]. D-Mannitol diffusion extracellular to periplasm, no gene assigned.
- D-Mannitol [periplasm] + Phosphoenolpyruvate [cytosol] → D-Mannitol 1-phosphate [cytosol] + Pyruvate [cytosol]. mannitol transport via PEP:Pyr PTS, periplasmatic, no gene assigned.
- Menaquinone 8 [extracellular space] ⇌ Menaquinone 8 [periplasm]. Menaquinone 8 diffusion extracellular to periplasm, no gene assigned.
- Sodium [extracellular space] ⇌ Sodium [periplasm]. Sodium diffusion extracellular to periplasm, no gene assigned.
- H+ [periplasm] + Sodium [cytosol] ⇌ H+ [cytosol] + Sodium [periplasm]. Sodium Proton Antiporter (H:Na Is 1:1), periplasmatic, no gene assigned.
- Ammonium [periplasm] ⇌ Ammonium [cytosol]. Transport of Ammonium ion, periplasmatic, no gene assigned.
- Ammonium [extracellular space] ⇌ Ammonium [periplasm]. Ammonium diffusion extracellular to periplasm, no gene assigned.
- NMN [extracellular space] ⇌ NMN [periplasm]. NMN diffusion extracellular to periplasm, no gene assigned.
- NMN [periplasm] → NMN [cytosol]. NMN permease, periplasmatic, no gene assigned.
- O2 [periplasm] → O2 [cytosol]. O2 transport in via diffusion, periplasmatic, no gene assigned.
- O2 [extracellular space] ⇌ O2 [periplasm]. O2 diffusion extracellular to periplasm, no gene assigned.
- octadecanoate (n-C18:0) [extracellular space] ⇌ octadecanoate (n-C18:0) [periplasm]. octadecanoate (n-C18:0) diffusion extracellular to periplasm, no gene assigned.
- H+ [periplasm] + octadecanoate (n-C18:0) [periplasm] → H+ [cytosol] + octadecanoate (n-C18:0) [cytosol]. Octadecanoate transport via proton symport, periplasmatic, no gene assigned.
- oxalate(2-) [cytosol] → oxalate(2-) [periplasm]. Oxalate secretion by diffusion, periplasmatic, no gene assigned.
- oxalate(2-) [extracellular space] ⇌ oxalate(2-) [periplasm]. oxalate(2-) diffusion extracellular to periplasm, no gene assigned.
- Lead [extracellular space] ⇌ Lead [periplasm]. Lead diffusion extracellular to periplasm, no gene assigned.
- ATP [cytosol] + H2O [cytosol] + Lead [cytosol] → ADP [cytosol] + H+ [cytosol] + Lead [periplasm] + phosphate [cytosol]. Lead (Pb+2) ABC transporter, periplasmatic, no gene assigned.
- Protoheme [extracellular space] ⇌ Protoheme [periplasm]. Protoheme diffusion extracellular to periplasm, no gene assigned.
- ATP [cytosol] + H2O [cytosol] + Protoheme [periplasm] → ADP [cytosol] + H+ [cytosol] + Protoheme [cytosol] + phosphate [cytosol]. Heme transport via ABC system, periplasmatic, no gene assigned.
- L-phenylalanine [extracellular space] ⇌ L-phenylalanine [periplasm]. L-phenylalanine diffusion extracellular to periplasm, no gene assigned.
- H+ [periplasm] + L-phenylalanine [periplasm] ⇌ H+ [cytosol] + L-phenylalanine [cytosol]. L-phenylalanine reversible transport via proton symport, periplasmatic, no gene assigned.
- ATP [cytosol] + H2O [cytosol] + phosphate [periplasm] → ADP [cytosol] + H+ [cytosol] + 2 phosphate [cytosol]. phosphate transport via ABC system, periplasmatic, no gene assigned.
- H+ [periplasm] + phosphate [periplasm] → H+ [cytosol] + phosphate [cytosol]. PIt6b irreversible, periplasmatic, no gene assigned.
- 3 Sodium [periplasm] + phosphate [periplasm] → 3 Sodium [cytosol] + phosphate [cytosol]. PIt7ir, periplasmatic, no gene assigned.
- phosphate [extracellular space] ⇌ phosphate [periplasm]. hydrogenphosphate diffusion extracellular to periplasm, no gene assigned.
- (R)-Pantothenate [extracellular space] ⇌ (R)-Pantothenate [periplasm]. (R)-Pantothenate diffusion extracellular to periplasm, no gene assigned.
- Sodium [periplasm] + (R)-Pantothenate [periplasm] → Sodium [cytosol] + (R)-Pantothenate [cytosol]. Pantothenate sodium symporter, periplasmatic, no gene assigned.
- Diphosphate [cytosol] → Diphosphate [periplasm]. Diphosphate exporter, periplasmatic, no gene assigned.
- Diphosphate [extracellular space] ⇌ Diphosphate [periplasm]. Diphosphate diffusion extracellular to periplasm, no gene assigned.
- Phenylpropanoate [extracellular space] ⇌ Phenylpropanoate [periplasm]. Phenylpropanoate diffusion extracellular to periplasm, no gene assigned.
- H+ [periplasm] + Phenylpropanoate [periplasm] ⇌ H+ [cytosol] + Phenylpropanoate [cytosol]. 3-phenylpropionate transport via proton symport, reversible, periplasmatic, no gene assigned.
- L-proline [extracellular space] ⇌ L-proline [periplasm]. L-proline diffusion extracellular to periplasm, no gene assigned.
- ATP [cytosol] + H2O [cytosol] + L-proline [periplasm] → ADP [cytosol] + H+ [cytosol] + phosphate [cytosol] + L-proline [cytosol]. L-proline transport via ABC system, periplasmatic, no gene assigned.
- Sodium [periplasm] + L-proline [periplasm] ⇌ Sodium [cytosol] + L-proline [cytosol]. proline transporter, periplasmatic, no gene assigned.
- Putrescine [extracellular space] ⇌ Putrescine [periplasm]. Putrescine diffusion extracellular to periplasm, no gene assigned.
- ATP [cytosol] + H2O [cytosol] + Putrescine [periplasm] → ADP [cytosol] + H+ [cytosol] + phosphate [cytosol] + Putrescine [cytosol]. Putrescine-ABC transport, periplasmatic (EC 3.6.3.31), no gene assigned.
- Ubiquinone-8 [extracellular space] ⇌ Ubiquinone-8 [periplasm]. Ubiquinone-8 diffusion extracellular to periplasm, no gene assigned.
- D-ribose [extracellular space] ⇌ D-ribose [periplasm]. D-ribose diffusion extracellular to periplasm, no gene assigned.
- ATP [cytosol] + H2O [cytosol] + D-ribose [periplasm] → ADP [cytosol] + H+ [cytosol] + phosphate [cytosol] + D-ribose [cytosol]. D-ribose transport via ABC system, periplasmatic (EC 3.6.3.17), no gene assigned.
- ATP [cytosol] + H2O [cytosol] + D-ribose [cytosol] → ADP [cytosol] + H+ [cytosol] + phosphate [cytosol] + D-ribose [periplasm]. D-ribose transport out via ABC system, periplasmatic, no gene assigned.
- Salicin [extracellular space] ⇌ Salicin [periplasm]. Salicin diffusion extracellular to periplasm, no gene assigned.
- Phosphoenolpyruvate [cytosol] + Salicin [periplasm] → Pyruvate [cytosol] + Salicin 6-phosphate [cytosol]. salicin transport via PEP:Pyr PTS, periplasmatic, no gene assigned.
- D-glucitol [extracellular space] ⇌ D-glucitol [periplasm]. D-glucitol diffusion extracellular to periplasm, no gene assigned.
- Phosphoenolpyruvate [cytosol] + D-glucitol [periplasm] → Pyruvate [cytosol] + D-Sorbitol 6-phosphate [cytosol]. D sorbitol transport via PEPPyr PTS, periplasmatic, no gene assigned.
- L-serine [extracellular space] ⇌ L-serine [periplasm]. L-serine diffusion extracellular to periplasm, no gene assigned.
- H+ [periplasm] + L-serine [periplasm] ⇌ H+ [cytosol] + L-serine [cytosol]. L-serine reversible transport via proton symport, periplasmatic, no gene assigned.
- Siroheme [extracellular space] ⇌ Siroheme [periplasm]. Siroheme diffusion extracellular to periplasm, no gene assigned.
- ATP [cytosol] + H2O [cytosol] + Siroheme [periplasm] → ADP [cytosol] + H+ [cytosol] + phosphate [cytosol] + Siroheme [cytosol]. Siroheme transport via ABC system, periplasmatic, no gene assigned.
- sulfate [extracellular space] ⇌ sulfate [periplasm]. sulfate diffusion extracellular to periplasm, no gene assigned.
- ATP [cytosol] + H2O [cytosol] + sulfate [periplasm] → ADP [cytosol] + H+ [cytosol] + phosphate [cytosol] + sulfate [cytosol]. sulfate transport via ABC system, periplasmatic (EC 3.6.3.25), no gene assigned.
- Spermidine [extracellular space] ⇌ Spermidine [periplasm]. Spermidine diffusion extracellular to periplasm, no gene assigned.
- ATP [cytosol] + H2O [cytosol] + Spermidine [periplasm] → ADP [cytosol] + H+ [cytosol] + phosphate [cytosol] + Spermidine [cytosol]. spermidine transport via ABC system, periplasmatic (EC 3.6.3.31), no gene assigned.
- Succinate [extracellular space] ⇌ Succinate [periplasm]. Succinate diffusion extracellular to periplasm, no gene assigned.
- 2 H+ [periplasm] + Succinate [periplasm] → 2 H+ [cytosol] + Succinate [cytosol]. succinate transport via proton symport (2 H), periplasmatic, no gene assigned.
- H+ [periplasm] + Succinate [periplasm] ⇌ H+ [cytosol] + Succinate [cytosol]. succinate transport via proton symport, periplasmatic, no gene assigned.
- 3 H+ [periplasm] + Succinate [periplasm] → 3 H+ [cytosol] + Succinate [cytosol]. Succintate transport via proton symport (3 H), periplasmatic, no gene assigned.
- Sucrose [extracellular space] ⇌ Sucrose [periplasm]. Sucrose diffusion extracellular to periplasm, no gene assigned.
- Phosphoenolpyruvate [cytosol] + Sucrose [periplasm] → Pyruvate [cytosol] + Sucrose 6-phosphate [cytosol]. sucrose transport via PEP:Pyr PTS, periplasmatic, no gene assigned.
- Taurine [extracellular space] ⇌ Taurine [periplasm]. Taurine diffusion extracellular to periplasm, no gene assigned.
- ATP [cytosol] + H2O [cytosol] + Taurine [periplasm] → ADP [cytosol] + H+ [cytosol] + phosphate [cytosol] + Taurine [cytosol]. taurine transport via ABC system, periplasmatic (EC 3.6.3.36), no gene assigned.
- Thiamin [extracellular space] ⇌ Thiamin [periplasm]. Thiamin diffusion extracellular to periplasm, no gene assigned.
- ATP [cytosol] + H2O [cytosol] + Thiamin [periplasm] → ADP [cytosol] + H+ [cytosol] + phosphate [cytosol] + Thiamin [cytosol]. thiamine transport via ABC system, periplasmatic, no gene assigned.
- H+ [cytosol] + Thiamin [periplasm] ⇌ H+ [periplasm] + Thiamin [cytosol]. Thiamine Transport in via Proton Antiport, periplasmatic, no gene assigned.
- Thymidine [extracellular space] ⇌ Thymidine [periplasm]. Thymidine diffusion extracellular to periplasm, no gene assigned.
- H+ [periplasm] + Thymidine [periplasm] ⇌ H+ [cytosol] + Thymidine [cytosol]. Thymidine Transport in via Proton Symport Reversible, periplasmatic, no gene assigned.
- Trimethylamine N-oxide [extracellular space] ⇌ Trimethylamine N-oxide [periplasm]. Trimethylamine N-oxide diffusion extracellular to periplasm, no gene assigned.
- trimethylamine [extracellular space] ⇌ trimethylamine [periplasm]. trimethylamine diffusion extracellular to periplasm, no gene assigned.
- H+ [periplasm] + trimethylamine [periplasm] ⇌ H+ [cytosol] + trimethylamine [cytosol]. Trimethylamine transport via proton symport, reversible, periplasmatic, no gene assigned.
- Trehalose [extracellular space] ⇌ Trehalose [periplasm]. Trehalose diffusion extracellular to periplasm, no gene assigned.
- Phosphoenolpyruvate [cytosol] + Trehalose [periplasm] → Pyruvate [cytosol] + alpha,alpha-Trehalose 6-phosphate [cytosol]. trehalose transport via PEP:Pyr PTS, periplasmatic (EC 2.7.1.69), no gene assigned.
- L-tryptophan [extracellular space] ⇌ L-tryptophan [periplasm]. L-tryptophan diffusion extracellular to periplasm, no gene assigned.
- H+ [periplasm] + L-tryptophan [periplasm] ⇌ H+ [cytosol] + L-tryptophan [cytosol]. L-tryptophan reversible transport via proton symport, periplasmatic, no gene assigned.
- thiosulfate(2-) [extracellular space] ⇌ thiosulfate(2-) [periplasm]. thiosulfate(2-) diffusion extracellular to periplasm, no gene assigned.
- ATP [cytosol] + H2O [cytosol] + thiosulfate(2-) [periplasm] → ADP [cytosol] + H+ [cytosol] + phosphate [cytosol] + thiosulfate(2-) [cytosol]. thiosulfate transport via ABC system, periplasmatic (EC 3.6.3.25), no gene assigned.
- tetradecanoate (n-C14:0) [extracellular space] ⇌ tetradecanoate (n-C14:0) [periplasm]. tetradecanoate (n-C14:0) diffusion extracellular to periplasm, no gene assigned.
- H+ [periplasm] + tetradecanoate (n-C14:0) [periplasm] → H+ [cytosol] + tetradecanoate (n-C14:0) [cytosol]. Tetradecanoate transport via proton symport, periplasmatic, no gene assigned.
- L-tyrosine [extracellular space] ⇌ L-tyrosine [periplasm]. L-tyrosine diffusion extracellular to periplasm, no gene assigned.
- H+ [periplasm] + L-tyrosine [periplasm] ⇌ H+ [cytosol] + L-tyrosine [cytosol]. L-tyrosine reversible transport via proton symport, periplasmatic, no gene assigned.
- uracil [extracellular space] ⇌ uracil [periplasm]. uracil diffusion extracellular to periplasm, no gene assigned.
- H+ [periplasm] + uracil [periplasm] → H+ [cytosol] + uracil [cytosol]. uracil transport in via proton symport, periplasmatic, no gene assigned.
- Urea [extracellular space] ⇌ Urea [periplasm]. Urea diffusion extracellular to periplasm, no gene assigned.
- Uridine [extracellular space] ⇌ Uridine [periplasm]. Uridine diffusion extracellular to periplasm, no gene assigned.
- H+ [periplasm] + Uridine [periplasm] ⇌ H+ [cytosol] + Uridine [cytosol]. Uridine Transport in via Proton Symport Reversible, periplasmatic, no gene assigned.
- L-valine [extracellular space] ⇌ L-valine [periplasm]. L-valine diffusion extracellular to periplasm, no gene assigned.
- ATP [cytosol] + H2O [cytosol] + L-valine [periplasm] → ADP [cytosol] + H+ [cytosol] + phosphate [cytosol] + L-valine [cytosol]. L-valine transport via ABC system, periplasmatic, no gene assigned.
- H+ [periplasm] + L-valine [periplasm] ⇌ H+ [cytosol] + L-valine [cytosol]. L-valine reversible transport via proton symport, periplasmatic, no gene assigned.
- Xanthine [extracellular space] ⇌ Xanthine [periplasm]. Xanthine diffusion extracellular to periplasm, no gene assigned.
- H+ [periplasm] + Xanthine [periplasm] → H+ [cytosol] + Xanthine [cytosol]. xanthine transport in via proton symport, periplasmatic, no gene assigned.